One subsystem of Path2Models BMID000000141976, a genome-scale metabolic model of Streptomyces flavogriseus (strain ATCC 33331 / DSM 40990 / IAF-45CD): 7 reactions and 31 genes.
The model assigns no subsystems; reactions are grouped by the KEGG pathway of their KEGG reaction, so a group may be only a fragment of its pathway. Arrows are two-way because the pipeline did not curate directions.

- H2O + L-glutamine zwitterion <=> NH4(+) + L-glutamate in the intracellular. L-Glutamine amidohydrolase (EC 1.4.1.13, 1.4.7.1, 3.5.1.2, 3.5.1.38, 4.3.3.6, 6.3.5.4, 6.3.5.5), encoded by Sfla_6000 or Sfla_4591 or Sfla_4623 or Sfla_4631 or Sfla_5228 or MetaCyc_GI5Y_35_MONOMER or MetaCyc_GI5Y_156_MONOMER or MetaCyc_GI5Y_557_MONOMER or MetaCyc_GI5Y_2352_MONOMER or MetaCyc_GI5Y_2666_MONOMER or MetaCyc_GI5Y_2705_MONOMER or MetaCyc_GI5Y_2969_MONOMER or MetaCyc_GI5Y_4175_MONOMER or MetaCyc_GI5Y_4875_MONOMER or MetaCyc_GI5Y_5465_MONOMER or MetaCyc_GI5Y_5466_MONOMER or MetaCyc_GI5Y_6282_MONOMER or MetaCyc_GI5Y_6393_MONOMER.
- H2O + NAD(+) + L-glutamate <=> H(+) + NADH(2-) + NH4(+) + 2-oxoglutarate in the intracellular. L-glutamate:NAD+ oxidoreductase (deaminating) (EC 1.4.1.2, 1.4.1.3, 1.4.1.4), encoded by Sfla_3906 or Sfla_0626 or Sfla_2319 or Sfla_4802 or Sfla_4803 or MetaCyc_GI5Y_3962_MONOMER.
- H2O + NADP(+) + L-glutamate <=> H(+) + NH4(+) + 2-oxoglutarate + NADPH in the intracellular. L-Glutamate:NADP+ oxidoreductase (deaminating) (EC 1.4.1.13, 1.4.1.2, 1.4.1.3, 1.4.1.4), encoded by Sfla_0626 or Sfla_2319 or Sfla_3906 or Sfla_4802 or Sfla_4803 or MetaCyc_GI5Y_4875_MONOMER or MetaCyc_GI5Y_2336_MONOMER.
- NH4(+) + D-glutamate <=> D-glutamine + H2O in the intracellular. D-Glutamine amidohydrolase (EC 3.5.1.2, 3.5.1.35, 3.5.1.38), encoded by Sfla_6000.
- L-glutamate <=> D-glutamate in the intracellular. glutamate racemase (EC 5.1.1.3), encoded by Sfla_5786 or MetaCyc_GI5Y_5874_MONOMER.
- H(+) + ADP + phosphate + UDP-N-acetylmuramoyl-L-alanyl-D-glutamate(4-) <=> UDP-N-acetylmuramoyl-L-alaninate(3-) + ATP + D-glutamate in the intracellular. UDP-N-acetylmuramoyl-L-alanine:D-glutamate ligase(ADP-forming) (EC 6.3.2.9), encoded by Sfla_4734 or MetaCyc_GI5Y_4807_MONOMER.
- H(+) + UDP-N-acetylmuramoyl-L-alaninate(3-) + ADP + phosphate <=> ATP + L-alanine zwitterion + UDP-N-acetyl-alpha-D-muramate in the intracellular. UDP-N-acetylmuramate:L-alanine ligase (ADP-forming) (EC 6.3.2.8), encoded by Sfla_1194 or MetaCyc_GI5Y_1199_MONOMER.

Subsystem: D-Glutamine and D-glutamate metabolism